Translation factors in Niveispirillum cyanobacteriorum TH16

Genome GCF_002868735.1 (Alphaproteobacteria); 11 of 21 orthologous groups present.

- TufA, Translation elongation factor EF-Tu, a GTPase (COG0050): C0V82_RS15045 (WP_102113007.1, 395 aa)
- Pth, Peptidyl-tRNA hydrolase (COG0193; EC 3.1.1.29): C0V82_RS05870 (WP_102111526.1, 203 aa)
  an N-acyl-L-alpha-aminoacyl-tRNA + H2O = an N-acyl-L-amino acid + a tRNA + H(+)
- PrfA, Protein chain release factor RF1 (COG0216): C0V82_RS14845 (WP_102112977.1, 360 aa)
- Efp, Translation elongation factor P (EF-P)/translation initiation factor 5A (eIF-5A) (COG0231): C0V82_RS15515 (WP_102113067.1, 188 aa)
- Tsf, Translation elongation factor EF-Ts (COG0264): C0V82_RS06075 (WP_102111560.1, 307 aa)
- InfC, Translation initiation factor IF-3 (COG0290): C0V82_RS10170 (WP_102112242.1, 179 aa)
- InfA, Translation initiation factor IF-1 (COG0361): C0V82_RS05195 (WP_028097283.1, 72 aa)
- FusA, Translation elongation factor EF-G, a GTPase (COG0480): C0V82_RS15135 (WP_102113019.1, 690 aa), C0V82_RS15295 (WP_102113031.1, 713 aa)
- InfB, Translation initiation factor IF-2, a GTPase (COG0532): C0V82_RS10120 (WP_102112233.1, 941 aa)
- PrfB, Protein chain release factor PrfB (COG1186): C0V82_RS10490 (WP_102112297.1, 373 aa), C0V82_RS14705 (WP_054168535.1, 139 aa)
- PrfC, Peptide chain release factor RF-3 (COG4108): C0V82_RS03440 (WP_102111130.1, 538 aa)
Not found in this genome: SUI1 (COG0023), SUI2 (COG1093), GCD2 (COG1184), eRF1 (COG1503), GCD7 (COG1601), TIF6 (COG1976), EFB1 (COG2092), SelB (COG3276), TEF1 (COG5256), GCD11 (COG5257)
